Organism: Cucumis sativus
Source: MapMan bin assignment (MapMan store resource 536)

Genes assigned to this bin (1):
- csav3_1g031770

MapMan bin: Protein biosynthesis > ribosome biogenesis > rRNA biosynthesis > rRNA transcription > regulatory protein (NOF1)
Identifier: 17.1.1.1.2
Parent bin: Protein biosynthesis > ribosome biogenesis > rRNA biosynthesis > rRNA transcription
